Fatty acid biosynthesis in Algibacter luteus

Class: Lipid metabolism. Proteins placed by automatic annotation (unreviewed entries).

Member: beta-ketoacyl-[acyl-carrier-protein] synthase III (EC 2.3.1.180). Genes: fabH (SAMN05216261_1261, A0A1M6CHW5), fabH (SAMN05216261_1546, A0A1M6DGR1)
  malonyl-[ACP] + acetyl-CoA + H(+) = 3-oxobutanoyl-[ACP] + CO2 + CoA [RHEA:12080]
Member: 3-oxoacyl-[acyl-carrier-protein] reductase (EC 1.1.1.100). Genes: SAMN05216261_2878 (A0A1M6GRU0)
  a (3R)-hydroxyacyl-[ACP] + NADP(+) = a 3-oxoacyl-[ACP] + NADPH + H(+) [RHEA:17397]
Member: beta-ketoacyl-[acyl-carrier-protein] synthase I (EC 2.3.1.41); beta-ketoacyl-[acyl-carrier-protein] synthase II (EC 2.3.1.179). Genes: SAMN05216261_1595 (A0A1M6DJP7)
  a fatty acyl-[ACP] + malonyl-[ACP] + H(+) = a 3-oxoacyl-[ACP] + holo-[ACP] + CO2 [RHEA:22836]
  (9Z)-hexadecenoyl-[ACP] + malonyl-[ACP] + H(+) = 3-oxo-(11Z)-octadecenoyl-[ACP] + holo-[ACP] + CO2 [RHEA:55040]
Other members. Genes: SAMN05216261_1547 (A0A1M6DGL8), acpP (SAMN05216261_1594, A0A1M6DJX0)
